EMBL GEMs Alteromonas confluentis KCTC 42603: PHAs Metabolism
Organism: Alteromonas confluentis KCTC 42603
14 reactions and 2 genes.
The model file names no subsystems; reactions are grouped by the subsystem or pathway that their identifiers have in BiGG, VMH, KEGG or MetaCyc, so a group may be only a fragment of its pathway.

- CoA + C10:0-Medium-chain length Polyhydroxyalkanoate. → (R)-Hydroxydecanoyl-CoA + Medium-chain length Polyhydroxyalkanoate growing. in the cytosol. DPHAPC100, encoded by WP_070123397.1.
- (R)-Hydroxydecanoyl-CoA + Medium-chain length Polyhydroxyalkanoate growing. → CoA + C10:0-Medium-chain length Polyhydroxyalkanoate. in the cytosol. PHAPC100, encoded by WP_083273140.1.
- (R)-3-Hydroxydodecanoyl-CoA + Medium-chain length Polyhydroxyalkanoate growing. → CoA + C12:0-Medium-chain length Polyhydroxyalkanoate. in the cytosol. PHAPC120, encoded by WP_083273140.1.
- CoA + C12:0-Medium-chain length Polyhydroxyalkanoate. → (R)-3-Hydroxydodecanoyl-CoA + Medium-chain length Polyhydroxyalkanoate growing. in the cytosol. DPHAPC120, encoded by WP_070123397.1.
- (R)-Hydroxydodecanoyl-5-en-CoA + Medium-chain length Polyhydroxyalkanoate growing. → CoA + C12:1-Medium-chain length Polyhydroxyalkanoate. in the cytosol. PHAPC121, encoded by WP_083273140.1.
- CoA + C12:1-Medium-chain length Polyhydroxyalkanoate. → (R)-Hydroxydodecanoyl-5-en-CoA + Medium-chain length Polyhydroxyalkanoate growing. in the cytosol. DPHAPC121, encoded by WP_070123397.1.
- (R)-3-hydroxytetradecanoyl-coa + Medium-chain length Polyhydroxyalkanoate growing. → CoA + C14:0-Medium-chain length Polyhydroxyalkanoate. in the cytosol. PHAPC140, encoded by WP_083273140.1.
- CoA + C14:0-Medium-chain length Polyhydroxyalkanoate. → (R)-3-hydroxytetradecanoyl-coa + Medium-chain length Polyhydroxyalkanoate growing. in the cytosol. DPHAPC140, encoded by WP_070123397.1.
- (R)-3-hydroxy-cis-myristol-7-eoyl-CoA + Medium-chain length Polyhydroxyalkanoate growing. → CoA + C14:1-Medium-chain length Polyhydroxyalkanoate. in the cytosol. PHAPC141, encoded by WP_083273140.1.
- CoA + C14:1-Medium-chain length Polyhydroxyalkanoate. → (R)-3-hydroxy-cis-myristol-7-eoyl-CoA + Medium-chain length Polyhydroxyalkanoate growing. in the cytosol. DPHAPC141, encoded by WP_070123397.1.
- (R)-Hydroxyhexanoyl-CoA + Medium-chain length Polyhydroxyalkanoate growing. → CoA + C6:0-Medium-chain length Polyhydroxyalkanoate in the cytosol. PHAPC60, encoded by WP_083273140.1.
- CoA + C6:0-Medium-chain length Polyhydroxyalkanoate → (R)-Hydroxyhexanoyl-CoA + Medium-chain length Polyhydroxyalkanoate growing. in the cytosol. DPHAPC60, encoded by WP_070123397.1.
- (R)-Hydroxyoctanoyl-CoA + Medium-chain length Polyhydroxyalkanoate growing. → CoA + C8:0-Medium-chain length Polyhydroxyalkanoate. in the cytosol. PHAPC80, encoded by WP_083273140.1.
- CoA + C8:0-Medium-chain length Polyhydroxyalkanoate. → (R)-Hydroxyoctanoyl-CoA + Medium-chain length Polyhydroxyalkanoate growing. in the cytosol. DPHAPC80, encoded by WP_070123397.1.